A KEGG organism pathway
Organism: Streptomyces laculatispora (Prokaryotes > Bacteria > Actinomycetota > Streptomyces)
Derived from the reference map by orthology, which does not show that the pathway is active here.
Only part of this genome's gene assignments is listed here.

Genes
  prcA (P8A22_31660): proteasome alpha subunit [K03432; EC 3.4.25.1]
  prcB (P8A22_31655): proteasome beta subunit [K03433; EC 3.4.25.1]
  arc (P8A22_31635): proteasome-associated ATPase [K13527]

This pathway is Proteasome - Streptomyces laculatispora.
KEGG pathway slai03050
Class: Genetic Information Processing > Folding, sorting and degradation
